Pathway: O-Antigen nucleotide sugar biosynthesis - Paracoccus marcusii
KEGG pathway pmau00541
Organism: Paracoccus marcusii (Prokaryotes > Bacteria > Alphaproteobacteria > Paracoccus)
The steps and any description are KEGG's general ones. This genome's genes are matched to them by orthology.
Class: Metabolism > Glycan biosynthesis and metabolism

dTDP-L-Rha biosynthesis, Glc-1P => dTDP-L-Rha (module M00793, complete in this genome)
1. D-Glucose 1-phosphate => dTDP-glucose. dTTP + D-Glucose 1-phosphate <=> Diphosphate + dTDP-glucose (R02328, EC 2.7.7.24). Catalysed by glucose-1-phosphate thymidylyltransferase: rmlA (CP157_00028), rfbA (CP157_03562).
2. dTDP-glucose => dTDP-4-oxo-6-deoxy-D-glucose. dTDP-glucose <=> dTDP-4-oxo-6-deoxy-D-glucose + H2O (R06513, EC 4.2.1.46). Catalysed by dTDP-glucose 4,6-dehydratase: rffG (CP157_00030).
3. dTDP-4-oxo-6-deoxy-D-glucose <=> dTDP-4-dehydro-beta-L-rhamnose (R06514, EC 5.1.3.13). Catalysed by dTDP-4-dehydrorhamnose 3,5-epimerase: rfbC (CP157_00031).
4. dTDP-4-dehydro-beta-L-rhamnose => dTDP-L-rhamnose. dTDP-L-rhamnose + NADP+ <=> dTDP-4-dehydro-beta-L-rhamnose + NADPH + H+ (R02777, EC 1.1.1.133). Catalysed by dTDP-4-dehydrorhamnose reductase: rfbD_2 (CP157_00029).

CMP-KDO biosynthesis, ribulose-5P => CMP-KDO (module M00063, partly present)
1. D-Ribulose 5-phosphate <=> D-Arabinose 5-phosphate. D-Arabinose 5-phosphate <=> D-Ribulose 5-phosphate (R01530, EC 5.3.1.13). Catalysed by arabinose-5-phosphate isomerase: kdsD (CP157_00345).
2. D-Arabinose 5-phosphate => 3-Deoxy-D-manno-octulosonate 8-phosphate. 3-Deoxy-D-manno-octulosonate 8-phosphate + Orthophosphate <=> Phosphoenolpyruvate + D-Arabinose 5-phosphate + H2O (R03254, EC 2.5.1.55). Catalysed by 2-dehydro-3-deoxyphosphooctonate aldolase (KDO 8-P synthase): kdsA (CP157_01309).
3. 3-Deoxy-D-manno-octulosonate 8-phosphate => 3-Deoxy-D-manno-octulosonate. Reaction R03350. No gene is listed for this step.
4. 3-Deoxy-D-manno-octulosonate => CMP-3-deoxy-D-manno-octulosonate. CTP + 3-Deoxy-D-manno-octulosonate <=> Diphosphate + CMP-3-deoxy-D-manno-octulosonate (R03351, EC 2.7.7.38). Catalysed by 3-deoxy-manno-octulosonate cytidylyltransferase (CMP-KDO synthetase): kdsB (CP157_00167).

Further reactions
- UDP-glucose => UDP-glucuronate. UDP-glucose + H2O + 2 NAD+ <=> UDP-glucuronate + 2 NADH + 2 H+ (R00286, EC 1.1.1.22). Catalysed by UDPglucose 6-dehydrogenase: ugd_1 (CP157_03387), ugd_2 (CP157_03563), ugd_3 (CP157_03944).
- D-Mannose 1-phosphate <=> GDP-mannose. GTP + D-Mannose 1-phosphate <=> Diphosphate + GDP-mannose (R00885, EC 2.7.7.13). Catalysed by mannose-1-phosphate guanylyltransferase / mannose-6-phosphate isomerase: algA (CP157_01895).
- D-Glucose 1-phosphate <=> UDP-glucose. UTP + D-Glucose 1-phosphate <=> Diphosphate + UDP-glucose (R00289, EC 2.7.7.9). Catalysed by UTP--glucose-1-phosphate uridylyltransferase: gtaB (CP157_00168).
- N-Acetyl-alpha-D-glucosamine 1-phosphate => UDP-N-acetyl-alpha-D-glucosamine. UTP + N-Acetyl-alpha-D-glucosamine 1-phosphate <=> Diphosphate + UDP-N-acetyl-alpha-D-glucosamine (R00416, EC 2.7.7.23). Catalysed by bifunctional UDP-N-acetylglucosamine pyrophosphorylase / glucosamine-1-phosphate N-acetyltransferase: glmU (CP157_00981).

Modules complete in this genome
- dTDP-L-Rha biosynthesis, Glc-1P => dTDP-L-Rha (M00793)
